EMBL GEMs Corynebacterium pyruviciproducens ATCC BAA 1742: Transport, Outer Membrane Porin
Organism: Corynebacterium pyruviciproducens ATCC BAA 1742
36 reactions and 1 gene.
The model file names no subsystems; reactions are grouped by the subsystem or pathway that their identifiers have in BiGG, VMH, KEGG or MetaCyc, so a group may be only a fragment of its pathway.

reaction | equation | compartment | EC | gene rule | PMID
5-Dehydro-D-gluconate transport via diffusion (extracellular to periplasm) | 5-Dehydro-D-gluconate [extracellular space] <-> 5-Dehydro-D-gluconate [periplasm] | several | - | - | -
4-aminobutyrate transport via diffusion (extracellular to periplasm) | 4-Aminobutanoate [extracellular space] <-> 4-Aminobutanoate [periplasm] | several | - | - | -
GlcNAc-anhMurNAc transport via diffusion (extracellular to periplasm) | N-Acetyl-D-glucosamine(anhydrous)N-Acetylmuramic acid [extracellular space] <-> N-Acetyl-D-glucosamine(anhydrous)N-Acetylmuramic acid [periplasm] | several | - | - | -
L-arabinose transport via diffusion (extracellular to periplasm) | L-Arabinose [extracellular space] <-> L-Arabinose [periplasm] | several | - | - | -
Cadmium (Cd+2) transport via diffusion (extracellular to periplasm) | Cadmium [extracellular space] <-> Cadmium [periplasm] | several | - | - | -
L-Cysteinylglycine transport via diffusion (extracellular to periplasm) | Cys-Gly [extracellular space] <-> Cys-Gly [periplasm] | several | - | - | -
Choline transport via diffusion (extracellular to periplasm) | Choline [extracellular space] <-> Choline [periplasm] | several | - | - | -
Chitobiose transport via diffusion (extracellular to periplasm) | N,N'-diacetylchitobiose [extracellular space] <-> N,N'-diacetylchitobiose [periplasm] | several | - | - | -
Decanoate transport via diffusion (extracellular to periplasm) | Decanoate (n-C10:0) [extracellular space] <-> Decanoate (n-C10:0) [periplasm] | several | - | - | -
D-lactate transport via diffusion (extracellular to periplasm) | D-Lactate [extracellular space] <-> D-Lactate [periplasm] | several | - | - | -
Deoxyribose transport via diffusion extracellular to periplasm | Deoxyribose [extracellular space] <-> Deoxyribose [periplasm] | several | - | - | -
D-fructose transport via diffusion (extracellular to periplasm) | D-Fructose [extracellular space] <-> D-Fructose [periplasm] | several | - | - | -
Glycero-3-phosphoethanolamine transport via diffusion (extracellular to periplasm) | Sn-Glycero-3-phosphoethanolamine [extracellular space] <-> Sn-Glycero-3-phosphoethanolamine [periplasm] | several | - | - | -
H2O transport via diffusion (extracellular to periplasm) | H2O [extracellular space] <-> H2O [periplasm] | several | - | none (spontaneous) | -
Mercury (Hg+2) transport via diffusion (extracellular to periplasm) | Hg2+ [extracellular space] <-> Hg2+ [periplasm] | several | - | - | -
L-idonate transport via diffusion (extracellular to periplasm) | L-Idonate [extracellular space] <-> L-Idonate [periplasm] | several | - | - | -
Inositol transport via diffusion (extracellular to periplasm) | Myo-Inositol [extracellular space] <-> Myo-Inositol [periplasm] | several | - | - | -
Potassium transport via diffusion (extracellular to periplasm) | Potassium [extracellular space] <-> Potassium [periplasm] | several | - | - | -
L-lactate transport via diffusion (extracellular to periplasm) | L-Lactate [extracellular space] <-> L-Lactate [periplasm] | several | - | - | -
Malate transport via diffusion (extracellular to periplasm) | L-Malate [extracellular space] <-> L-Malate [periplasm] | several | - | - | -
Melibiose transport via diffusion (extracellular to periplasm) | Melibiose [extracellular space] <-> Melibiose [periplasm] | several | - | - | -
Ammonia transport via diffusion (extracellular to periplasm) | Ammonium [extracellular space] <-> Ammonium [periplasm] | several | - | none (spontaneous) | -
Nitrite transport via diffusion (extracellular to periplasm) | Nitrite [extracellular space] <-> Nitrite [periplasm] | several | - | - | -
Nitrate transport via diffusion (extracellular to periplasm) | Nitrate [extracellular space] <-> Nitrate [periplasm] | several | - | - | -
Octanoate transport via diffusion (extracellular to periplasm) | Octanoate (n-C8:0) [extracellular space] <-> Octanoate (n-C8:0) [periplasm] | several | - | - | -
Phosphate transport via diffusion (extracellular to periplasm) | Phosphate [extracellular space] <-> Phosphate [periplasm] | several | - | - | -
Phosphonate transport via diffusion (extracellular to periplasm) | Phosphonate [extracellular space] <-> Phosphonate [periplasm] | several | - | - | -
L-Prolinylglycine transport via diffusion (extracellular to periplasm) | L-Prolinylglycine [extracellular space] <-> L-Prolinylglycine [periplasm] | several | - | - | -
Raffinose transport transport via diffusion extracellular to periplasm | Raffinose [extracellular space] <-> Raffinose [periplasm] | several | - | - | -
Shikimate transport via diffusion (extracellular to periplasm) | Shikimate [extracellular space] <-> Shikimate [periplasm] | several | - | - | -
Succinate transport via diffusion (extracellular to periplasm) | Succinate [extracellular space] <-> Succinate [periplasm] | several | - | - | -
Sucrose transport transport via diffusion (extracellular to periplasm) | Sucrose [extracellular space] <-> Sucrose [periplasm] | several | - | - | -
Sucrose transport via permease | Sucrose [periplasm] -> Sucrose [cytosol] | several | - | WP_016458349.1 | -
L-threonine transport via diffusion (extracellular to periplasm) | L-Threonine [extracellular space] <-> L-Threonine [periplasm] | several | - | - | -
UMP transport via diffusion (extracellular to periplasm) | UMP [extracellular space] <-> UMP [periplasm] | several | - | - | -
Uracil transport via diffusion (extracellular to periplasm) | Uracil [extracellular space] <-> Uracil [periplasm] | several | - | - | -